3-deoxy-D-manno-octulosonate biosynthesis in Flavobacterium hiemivividum

Class: Carbohydrate biosynthesis. Proteins placed by automatic annotation (unreviewed entries).

Sub-pathway: 3-deoxy-D-manno-octulosonate from D-ribulose 5-phosphate
Step 2 of 3: 3-deoxy-8-phosphooctulonate synthase (EC 2.5.1.55). Genes: E0F98_04790 (A0A4R5D5Q3)
  D-arabinose 5-phosphate + phosphoenolpyruvate + H2O = 3-deoxy-alpha-D-manno-2-octulosonate-8-phosphate + phosphate [RHEA:14053]
